Organism: Brachypodium distachyon
Source: MapMan bin assignment (PLAZA 5.0)

Genes assigned to this bin (1):
- LOC100846430 (50S ribosomal protein L27)

MapMan bin: Protein biosynthesis > organelle machinery > mitochondrial ribosome > large ribosomal subunit proteome > component mtRPL27
Identifier: 17.7.1.1.24
Parent bin: Protein biosynthesis > organelle machinery > mitochondrial ribosome > large ribosomal subunit proteome
